TRNA-queuosine biosynthesis in Luteitalea pratensis

Class: tRNA modification. Proteins placed by automatic annotation (unreviewed entries).

Member: preQ1 synthase (EC 1.7.1.13). Genes: queF (LuPra_06044, A0A143PW03)
  7-aminomethyl-7-carbaguanine + 2 NADP(+) = 7-cyano-7-carbaguanine + 2 NADPH + 3 H(+) [RHEA:13409]
Member: tRNA-guanosine(34) preQ1 transglycosylase (EC 2.4.2.29). Genes: tgt (LuPra_05845, A0A143PWI2)
  7-aminomethyl-7-carbaguanine + guanosine(34) in tRNA = 7-aminomethyl-7-carbaguanosine(34) in tRNA + guanine [RHEA:24104]
Member: S-adenosylmethionine:tRNA ribosyltransferase-isomerase (EC 2.4.99.17). Genes: queA_1 (LuPra_00579, A0A143PFT0)
  7-aminomethyl-7-carbaguanosine(34) in tRNA + S-adenosyl-L-methionine = epoxyqueuosine(34) in tRNA + adenine + L-methionine + 2 H(+) [RHEA:32155]
